# Redox homeostasis > ascorbate-based redox regulation > ascorbate metabolism

Organism: Carpinus fangiana
Source: MapMan bin assignment (PLAZA 5.0)

Redox homeostasis > ascorbate-based redox regulation > ascorbate metabolism > L-galactose biosynthesis pathway (11):
Cfa001418, Cfa003959, Cfa004765, Cfa006415, Cfa006417, Cfa007920, Cfa016729, Cfa020298, Cfa025355, Cfa027038, Cfa027079

Redox homeostasis > ascorbate-based redox regulation > ascorbate metabolism > L-gulose and D-gluconorate biosynthesis pathways (3):
- Cfa013354
- Cfa003745
- Cfa003746

Redox homeostasis > ascorbate-based redox regulation > ascorbate metabolism > ascorbate transporter (1):
- Cfa003909

Identifier: 10.5.6
Parent bin: Redox homeostasis > ascorbate-based redox regulation
Child terms with annotated genes: Redox homeostasis > ascorbate-based redox regulation > ascorbate metabolism > L-galactose biosynthesis pathway (11); Redox homeostasis > ascorbate-based redox regulation > ascorbate metabolism > L-gulose and D-gluconorate biosynthesis pathways (3); Redox homeostasis > ascorbate-based redox regulation > ascorbate metabolism > ascorbate transporter (1)
